Pathway: Sesquiterpenoid and triterpenoid biosynthesis - Neoasaia chiangmaiensis
KEGG pathway nch00909
Organism: Neoasaia chiangmaiensis (Prokaryotes > Bacteria > Alphaproteobacteria > Neoasaia)
The steps and any description are KEGG's general ones. This genome's genes are matched to them by orthology.
Class: Metabolism > Metabolism of terpenoids and polyketides

[Reactions]
- Squalene <=> Diploptene (R07322, EC 5.4.99.17). Catalysed by squalene-hopene/tetraprenyl-beta-curcumene cyclase: A0U93_11945.
- Squalene => Diplopterol. Squalene + H2O <=> Diplopterol (R07323, EC 4.2.1.129). Catalysed by squalene-hopene/tetraprenyl-beta-curcumene cyclase: A0U93_11945.
